# RNA degradation - Endosymbiont 'TC1' of Trimyema compressum
KEGG pathway ett03018
Organism: Endosymbiont 'TC1' of Trimyema compressum (Prokaryotes > Bacteria > other Bacillota > unclassified Bacillota)
The steps and any description are KEGG's general ones. This genome's genes are matched to them by orthology.
Only part of this genome's gene assignments is listed here.
Class: Genetic Information Processing > Folding, sorting and degradation

[Genes]
* AZF37_03785: polyribonucleotide nucleotidyltransferase [K00962; EC 2.7.7.8]
* eno (AZF37_03880): phosphopyruvate hydratase [K01689; EC 4.2.1.11]
* AZF37_08355: hypothetical protein [K03654; EC 5.6.2.4]
* dnaK (AZF37_05215): molecular chaperone DnaK [K04043]
* groEL (AZF37_02000): molecular chaperone GroEL [K04077; EC 5.6.1.7]
* AZF37_01325: RNA helicase [K05592; EC 5.6.2.7]
* AZF37_03890: hypothetical protein [K12573; EC 3.1.13.1]
* AZF37_05675: ribonuclease Y [K18682; EC 3.1.-.-]
